Predicted complex DNAH6-MAX-MXD3-MXD4 and others
Organism: Homo sapiens
Complex Portal accession: CPX-16281

Components:
MYC (Myc proto-oncogene protein, UniProt P01106)
MXI1 (Max-interacting protein 1, UniProt P50539)
MAX (Protein max, UniProt P61244)
MXD4 (Max dimerization protein 4, UniProt Q14582)
MXD3 (Max dimerization protein 3, UniProt Q9BW11)
DNAH6 (Dynein axonemal heavy chain 6, UniProt Q9C0G6)

hu.MAP: huMAP3_12522.1
Evidence: machine learning method evidence used in automatic assertion (ECO:0008004)